RNA processing > organelle machinery > post-transcriptional gene expression regulation > plastidial mRNA processing factor (PPR10)
Trochodendron aralioides, MapMan bin assignment (PLAZA 5.0)

Identifier: 16.11.5.3
Parent bin: RNA processing > organelle machinery > post-transcriptional gene expression regulation

Genes assigned to this bin (1):
- TAR628G0528
